# Mitophagy - animal - Styela clava (leathery sea squirt)
KEGG pathway sclv04137
Organism: Styela clava (leathery sea squirt) (Eukaryotes > Animals > other Chordates > Tunicates)
The steps and any description are KEGG's general ones. This genome's genes are matched to them by orthology.
Class: Cellular Processes > Transport and catabolism

Mitochondria act as the energy powerhouse of the cell, and are essential for eukaryotic cells to grow and function normally. However, deleterious byproducts of oxidative phosphorylation process called reactive oxidative species (ROS) lead to mitochondrial dysfunction. If the damage is too excessive to be repaired, such mitochondria are selectively recognized and targeted for degradation by a specific mode of autophagy, termed mitophagy. The loss of the mitochondrial membrane potential can induce mitophagy, involving the kinase PINK1 and the E3 ligase Parkin. PINK1 serves as the sensor for the mitochondrial depolarization and recruits Parkin, followed by ubiquitin-dependent recruitment of mitophagy receptors. There are also several PINK1/Parkin-independent mitophagy pathways, in which a group of LIR-containing receptors are required in response to different stimuli. Mitophagy contributes to the maintenance of a healthy mitochondrial network and the prevention of programmed cell death.

Interactions and regulation (reference wiring, genes placed by orthology):
- 120346200 [AMFR] activates the complex of 120326981 [RP-L40e] group (120326981 [RP-L40e], 120332476 [RP-S27Ae], 120332890 [UBB_C], 120344005 [UBB_C], 120344018 [UBB_C], 120344753 [UBB_C], 120348001 [UBB_C]) + 120331645 [MFN2] group (120331645 [MFN2], 120337729 [RHOT1], 120334728 [FKBP8], 120326369 [TOM70]) by ubiquitination.
- 120334182 [SMURF]/120334286 [SMURF] activates the complex of 120326981 [RP-L40e] group + 120331645 [MFN2] group by ubiquitination.
- 120327556 [MARCH5] activates the complex of 120326981 [RP-L40e] group + 120331645 [MFN2] group by ubiquitination.
- The complex of 120328965 [PINK1]/120328966 [PINK1] + 120326369 [TOM70] + 120327295 [TOM20] activates 120340576 [SIAH1], 120345766 [ARIH1] and 120344993 [BECN].
- The complex of 120328965 [PINK1]/120328966 [PINK1] + 120326369 [TOM70] + 120327295 [TOM20] activates 120341368 [PARK2] by phosphorylation.
- 120345766 [ARIH1] activates the complex of 120326981 [RP-L40e] group + 120331645 [MFN2] group by ubiquitination.
- 120340576 [SIAH1] activates the complex of 120326981 [RP-L40e] group + 120331645 [MFN2] group by ubiquitination.
- 120341368 [PARK2] activates the complex of 120326981 [RP-L40e] group + 120331645 [MFN2] group by ubiquitination.
- 120341368 [PARK2] inhibits 120331645 [MFN2].
- 120331645 [MFN2] binds 120326391 [OPA1].
- 120346107 [HUWE1] activates the complex of 120326981 [RP-L40e] group + 120331645 [MFN2] group by ubiquitination.
- 120345848 [MUL1] activates the complex of 120326981 [RP-L40e] group + 120331645 [MFN2] group by ubiquitination.
- 120338723 [TBK1] activates 120334762 [SQSTM1]/120334763 [SQSTM1] by phosphorylation.
- 120334762 [SQSTM1]/120334763 [SQSTM1] binds 120327637 [GABARAP] group (120327637 [GABARAP], 120340942 [GABARAP], 120341067 [MAP1LC], 120347409 [MAP1LC]).
- 120337621 [USP8] activates 120341368 [PARK2].
- 120327665 [USP15] inhibits 120331645 [MFN2] group.
- 120331645 [MFN2] group binds 120336859 [TAX1BP1], 120334762 [SQSTM1]/120334763 [SQSTM1] and 120329966 [NBR1].
- 120336859 [TAX1BP1] binds 120327637 [GABARAP] group.
- 120329966 [NBR1] binds 120327637 [GABARAP] group.
- 120338287 [CSNK2A]/120340872 [CSNK2A]/120341935 [CSNK2B] inhibits 120335317 [FUNDC1]/120348493 [FUNDC1] by phosphorylation.
- 120335317 [FUNDC1]/120348493 [FUNDC1] binds 120327637 [GABARAP] group.
- 120336903 [SRC] inhibits 120335317 [FUNDC1]/120348493 [FUNDC1] by phosphorylation.
- 120332343 [PGAM5]/120341754 [PGAM5] inhibits 120335317 [FUNDC1]/120348493 [FUNDC1] by dephosphorylation.
- 120335199 [BNIP3] binds 120327637 [GABARAP] group.
- 120338763 [EIF2AK3] activates 120348078 [EIF2S1] by phosphorylation.
- 120348078 [EIF2S1] activates 120332842 [ATF4].
- 120332842 [ATF4] induces expression of 120341368 [PARK2].
- 120342147 [MRAS]/120330687 [RRAS2] indirectly activates 120325681 [HIF1A].
- 120325681 [HIF1A] induces expression of 120335199 [BNIP3].
- 120330741 [JNK] activates 120347297 [JUN] by phosphorylation.
- 120334728 [FKBP8] binds 120327637 [GABARAP] group.
- 120345848 [MUL1] binds 120327637 [GABARAP] group.
- 120343124 [SAM50] binds 120327637 [GABARAP] group.
- 120342128 [PHB2] binds 120327637 [GABARAP] group.
- 120329375 [MTX]/120343404 [MTX]/120343405 [MTX] binds 120327637 [GABARAP] group.
- 120345821 [RABGEF1] activates 120329439 [RAB5B].
- The complex of 120334920 [MON1] + 120347460 [CCZ1] activates 120327668 [RAB7A].
- 120341368 [PARK2] indirectly activates 120335483 [TFE3].
- 120325916 [FIS1] activates 120330742 [TBC1D15].
- 120330742 [TBC1D15] activates 120327668 [RAB7A].

Genes:
- 120328965: serine/threonine-protein kinase PINK1, mitochondrial-like isoform X1 [K05688; EC 2.7.11.1]
- 120328966: serine/threonine-protein kinase PINK1, mitochondrial-like isoform X1 [K05688; EC 2.7.11.1]
- 120327295: mitochondrial import receptor subunit TOM20 homolog [K17770]
- 120326369: LOW QUALITY PROTEIN: mitochondrial import receptor subunit TOM70-like [K17768]
- 120341368: E3 ubiquitin-protein ligase parkin-like [K04556; EC 2.3.2.31]
- 120327556: E3 ubiquitin-protein ligase MARCHF5-like [K10660; EC 2.3.2.27]
- 120334182: E3 ubiquitin-protein ligase SMURF2-like isoform X1 [K04678; EC 2.3.2.26]
- 120334286: E3 ubiquitin-protein ligase SMURF2-like isoform X1 [K04678; EC 2.3.2.26]
- 120346200: E3 ubiquitin-protein ligase AMFR-like [K10636; EC 2.3.2.36]
- 120345848: mitochondrial ubiquitin ligase activator of nfkb 1-A-like [K15688; EC 2.3.2.27]
- 120346107: E3 ubiquitin-protein ligase HUWE1-like isoform X1 [K10592; EC 2.3.2.26]
- 120340576: E3 ubiquitin-protein ligase SIAH1A-like [K04506; EC 2.3.2.27]
- 120345766: E3 ubiquitin-protein ligase arih1-like [K11968; EC 2.3.2.31]
- 120331645: mitofusin-2-like isoform X1 [K06030; EC 3.6.5.-]
- 120337729: mitochondrial Rho GTPase 1-like [K07870; EC 3.6.5.-]
- 120326981: ubiquitin-60S ribosomal protein L40 [K02927]
- 120332476: ubiquitin-40S ribosomal protein S27a [K02977]
- 120332890: ubiquitin-NEDD8-like protein RUB2 [K08770]
- 120344005: polyubiquitin [K08770]
- 120344018: ubiquitin-NEDD8-like protein RUB1 [K08770]
- 120344753: polyubiquitin-like [K08770]
- 120348001: polyubiquitin-like [K08770]
- 120336859: tax1-binding protein 1 homolog B-like [K21347]
- 120334762: sequestosome-1-like [K14381]
- 120334763: sequestosome-1-like [K14381]
- 120329966: next to BRCA1 gene 1 protein-like [K17987]
- 120338723: serine/threonine-protein kinase TBK1-like [K05410; EC 2.7.11.10]
- 120327637: gamma-aminobutyric acid receptor-associated protein [K08341]
- 120340942: gamma-aminobutyric acid receptor-associated protein-like 2 [K08341]
- 120341067: microtubule-associated proteins 1A/1B light chain 3B-like [K10435]
- 120347409: microtubule-associated proteins 1A/1B light chain 3C-like isoform X1 [K10435]
- 120344993: beclin-1-like [K08334]
- 120337621: ubiquitin carboxyl-terminal hydrolase 8-like [K11839; EC 3.4.19.12]
- 120327665: ubiquitin carboxyl-terminal hydrolase 15-like isoform X1 [K21343; EC 3.4.19.12]
- 120332343: serine/threonine-protein phosphatase PGAM5, mitochondrial-like [K15637; EC 3.1.3.16]
- 120341754: serine/threonine-protein phosphatase PGAM5, mitochondrial-like [K15637; EC 3.1.3.16]
- 120338287: casein kinase II subunit alpha-like [K03097; EC 2.7.11.1]
- 120340872: casein kinase II subunit alpha isoform X1 [K03097; EC 2.7.11.1]
- 120341935: casein kinase II subunit beta [K03115]
- 120336903: tyrosine-protein kinase JAK2-like [K05704; EC 2.7.10.2]
- 120335317: FUN14 domain-containing protein 1-like [K17986]
- 120348493: FUN14 domain-containing protein 1-like [K17986]
- 120335199: LOW QUALITY PROTEIN: BCL2/adenovirus E1B 19 kDa protein-interacting protein 3-like [K15464]
- 120334728: LOW QUALITY PROTEIN: peptidyl-prolyl cis-trans isomerase FKBP8-like [K09574; EC 5.2.1.8]
- 120343124: sorting and assembly machinery component 50 homolog A-like [K07277]
- 120342128: LOW QUALITY PROTEIN: prohibitin-2-like [K17081]
- 120329375: metaxin-1-like [K17776]
- 120343404: metaxin-2-like [K17776]
- 120343405: metaxin-2-like [K17776]
- 120338763: eukaryotic translation initiation factor 2-alpha kinase-like [K08860; EC 2.7.11.1]
- 120348078: eukaryotic translation initiation factor 2 subunit 1-like [K03237]
- 120332842: cyclic AMP-dependent transcription factor ATF-5-like [K04374]
- 120330741: mitogen-activated protein kinase 8-like [K04440; EC 2.7.11.24]
- 120347297: transcription factor AP-1-like [K04448]
- 120342147: ras-related protein M-Ras-like [K07831]
- 120330687: ras-related protein R-Ras2-like [K07830]
- 120325681: hypoxia-inducible factor 1-alpha-like [K08268]
- 120335483: transcription factor E3-like [K09105]
- 120345821: rab5 GDP/GTP exchange factor-like isoform X1 [K20131]
- 120329439: ras-related protein Rab-5B-like [K07888]
- 120334920: vacuolar fusion protein MON1 homolog A-like isoform X1 [K20195]
- 120347460: vacuolar fusion protein CCZ1 homolog [K27045]
- 120327668: ras-related protein Rab-7a-like [K07897; EC 3.6.5.2]
- 120330742: TBC1 domain family member 17-like isoform X1 [K20168]
- 120325916: mitochondrial fission 1 protein-like [K17969]
- 120332308: autophagy-related protein 9A-like [K17907]
- 120326391: dynamin-like 120 kDa protein, mitochondrial isoform X1 [K17079; EC 3.6.5.5]
- 120340717: transitional endoplasmic reticulum ATPase [K13525]
